L-proline degradation into L-glutamate in Fusarium longipes

Class: Amino-acid degradation. Proteins placed by automatic annotation (unreviewed entries).

Sub-pathway: L-glutamate from L-proline
Step 2 of 2: L-glutamate gamma-semialdehyde dehydrogenase (EC 1.2.1.88). Genes: FLONG3_6511 (A0A395SM89), FLONG3_2774 (A0A395T434)
  L-glutamate 5-semialdehyde + NAD(+) + H2O = L-glutamate + NADH + 2 H(+) [RHEA:30235]
